Glycerolipid metabolism in Paenibacillus terrae (strain HPL-003)
Subsystem of Path2Models BMID000000140306, a genome-scale metabolic model of Paenibacillus terrae (strain HPL-003). It holds 12 reactions and 16 genes.
The model assigns no subsystems; reactions are grouped by the KEGG pathway of their KEGG reaction, so a group may be only a fragment of its pathway. Arrows are two-way because the pipeline did not curate directions.

- H(+) + 3-phospho-D-glycerate + ADP <=> D-glycerate + ATP in the intracellular. ATP:(R)-glycerate 3-phosphotransferase (EC 2.7.1.31), encoded by HPL003_06910.
- H2O + D-glyceraldehyde + NAD(+) <=> 2 H(+) + NADH(2-) + D-glycerate in the intracellular. D-Glyceraldehyde:NAD+ oxidoreductase (EC 1.2.1.3), encoded by HPL003_12950.
- H(+) + NADH(2-) + glycerone <=> NAD(+) + alditol in the intracellular. glycerol:NAD+ 2-oxidoreductase (EC 1.1.1.1, 1.1.1.14, 1.1.1.287, 1.1.1.6, 1.1.99.22), encoded by HPL003_20745 or HPL003_24920.
- H(+) + sn-glycerol 3-phosphate(2-) + ADP <=> ATP + alditol in the intracellular. ATP:glycerol 3-phosphotransferase (EC 2.7.1.30), encoded by HPL003_00250 or HPL003_22135.
- H(+) + glycerone + NADPH <=> NADP(+) + alditol in the intracellular. glycerol:NADP+ 2-oxidoreductase (glycerone-forming) (EC 1.1.1.-, 1.1.1.156), encoded by HPL003_20745 or HPL003_24920.
- H2O + sn-glycerol 3-phosphate(2-) <=> alditol + phosphate in the intracellular. sn-glycerol-3-phosphate phosphohydrolase (EC 3.1.3.21), encoded by HPL003_00250 or HPL003_22135.
- H(+) + UDP + 3-D-Glucosyl-1,2-diacylglycerol <=> UDP-D-glucose(2-) + 1,2-diacyl-sn-glycerol in the intracellular. UDPglucose:1,2-diacylglycerol 3-D-glucosyltransferase (EC 2.4.1.157), encoded by HPL003_10520 or HPL003_15420.
- H(+) + a 1,2-diacylglycerol-3-phosphate + ADP <=> ATP + 1,2-diacyl-sn-glycerol in the intracellular. ATP:1,2-diacylglycerol 3-phosphotransferase (EC 2.7.1.107), encoded by HPL003_25440.
- 1,2-diacyl-sn-glycerol + phosphate <=> a 1,2-diacylglycerol-3-phosphate + H2O in the intracellular. 1,2-diacyl-sn-glycerol 3-phosphate phosphohydrolase (EC 3.1.3.4, 3.1.3.81), encoded by HPL003_25440.
- a 1,2-diacylglycerol-3-phosphate + CoA <=> 1-acyl-sn-glycerol 3-phosphate + acyl-CoA in the intracellular. acyl-CoA:1-acyl-sn-glycerol-3-phosphate 2-O-acyltransferase (EC 2.3.1.51), encoded by HPL003_23515.
- CoA + 1-acyl-sn-glycerol 3-phosphate <=> acyl-CoA + sn-glycerol 3-phosphate(2-) in the intracellular. acyl-CoA:sn-glycerol-3-phosphate 1-O-acyltransferase (EC 2.3.1.15), encoded by HPL003_17940 or HPL003_23500.
- 3-[alpha-D-galactosyl-(1->6)-beta-D-galactosyl]-1,2-diacyl-sn-glycerol + H2O <=> D-galactopyranose + 1,2-diacyl-3-beta-D-galactosyl-sn-glycerol in the intracellular. Digalactosyl-diacylglycerol galactohydrolase (EC 3.2.1.22), encoded by HPL003_12895 or HPL003_13180 or HPL003_21840 or HPL003_22225.